# Viral protein interaction with cytokine and cytokine receptor - Papio anubis (olive baboon)
KEGG pathway panu04061
Organism: Papio anubis (olive baboon) (Eukaryotes > Animals > Mammals > Primates)
The steps and any description are KEGG's general ones. This genome's genes are matched to them by orthology.
Class: Environmental Information Processing > Signaling molecules and interaction

[Interactions and regulation (reference wiring, genes placed by orthology)]
  CCL5 group (CCL5, CCL3L3, CCL8, CCL14, CCL16, CCL15, CCL13, CCL7, 101026878 [CCL15_23]) activates CCR1.
  CCL15 group (CCL5, CCL15, CCL13, CCL7, CCL11, CCL24, CCL26, CCL27, CCL28, 101026878 [CCL15_23], 101004755 [CCL27]) activates CCR3.
  CCL20 activates CCR6.
  CCL1 activates CCR8.
  CXCL1 group (CXCL1, CXCL5, CXCL8, 101022800 [CXCL1_2_3], 101024554 [CXCL1_2_3], 103884403 [CXCL1_2_3], 100997333 [CXCL5_6], 116274104 [CXCL5_6]) activates CXCR1.
  101001096 [CXCL12] activates CXCR4/ACKR3.
  IL10 activates the complex of IL10RB + IL10RA.
  TNFSF14 activates LTBR/101014795 [TNFRSF3]/116268824 [TNFRSF3] and TNFRSF14.
  CCL17/CCL22/CCL5 activates CCR4.
  CXCL5 group (CXCL1, CXCL5, CXCL8, PPBP, 101022800 [CXCL1_2_3], 101024554 [CXCL1_2_3], 103884403 [CXCL1_2_3], 100997333 [CXCL5_6], 116274104 [CXCL5_6]) activates CXCR2/103876540 [CXCR2].
  IL6 activates IL6R.
  CCL8 group (CCL8, CCL13, CCL7, CCL2, CCL27, 101004755 [CCL27]) activates 101005212 [CCR2].
  CCL25 activates CCR9/ACKR4.
  IL2 activates the complex of IL2RG + IL2RB + IL2RA and the complex of IL2RG + IL2RB.
  TNFSF10 activates TNFRSF10B/TNFRSF10A and TNFRSF10C/101004466 [TNFRSF10D]/101004811 [TNFRSF10D].
  CCL3L3 group (CCL3L3, CCL5, CCL8, 101003176 [CCL4]) activates CCR5.
  CCL27/CCL28/101004755 [CCL27] activates CCR10.
  PF4V1 group (PF4V1, CXCL9, CXCL10, CXCL11, CXCL13) activates CXCR3.
  CXCL13 activates CXCR5.
  101003680 [XCL] activates XCR1.
  IL18/IL37 activates the complex of IL18RAP + IL18R1.
  CCL19/CCL21 activates ACKR4/CCR7.
  CX3CL1 activates CX3CR1.
  IL19/IL20/IL24 activates the complex of IL20RB + IL20RA.
  IL34 activates CSF1R.
  CSF1 activates CSF1R.
  IL20/IL24 activates the complex of IL20RB + IL22RA1.

[Genes]
  TNFRSF1A (101013835): tumor necrosis factor receptor superfamily member 1A [K03158]
  101014795: lymphotoxin beta receptor TNFR superfamily member 3 [K03159]
  LTBR (116268823): tumor necrosis factor receptor superfamily member 3 isoform X1 [K03159]
  116268824: lymphotoxin beta receptor TNFR superfamily member 3 [K03159]
  CXCR1 (101017773): C-X-C chemokine receptor type 1 isoform X1 [K04175]
  CCR1 (101007735): C-C chemokine receptor type 1 [K04176]
  101005212: C-C chemokine receptor type 2 [K04177]
  CCR3 (101005797): C-C chemokine receptor type 3 isoform X1 [K04178]
  CCR4 (101002309): C-C chemokine receptor type 4 [K04179]
  CCR5 (100126710): C-C chemokine receptor type 5 [K04180]
  CCR6 (101023496): C-C chemokine receptor type 6 isoform X2 [K04181]
  CCR7 (101022542): C-C chemokine receptor type 7 isoform X1 [K04182]
  CCR8 (101026988): C-C chemokine receptor type 8 [K04183]
  CCR9 (101010543): C-C chemokine receptor type 9 [K04184]
  CCR10 (101009394): C-C chemokine receptor type 10 [K04185]
  ACKR4 (101004275): atypical chemokine receptor 4 [K04186]
  CXCR3 (101013600): C-X-C chemokine receptor type 3 [K04188]
  CXCR4 (100126711): C-X-C chemokine receptor type 4 [K04189]
  CXCR5 (101025236): C-X-C chemokine receptor type 5 [K04190]
  CX3CR1 (100997643): CX3C chemokine receptor 1 [K04192]
  XCR1 (101008087): chemokine XC receptor 1 [K04193]
  ACKR3 (101019094): atypical chemokine receptor 3 [K04304]
  TNFSF10 (101016626): tumor necrosis factor ligand superfamily member 10 [K04721]
  TNFRSF10B (101002483): tumor necrosis factor receptor superfamily member 10B isoform X2 [K04722]
  TNFRSF10A (101004108): tumor necrosis factor receptor superfamily member 10A isoform X1 [K04722]
  CXCR2 (101017180): C-X-C chemokine receptor type 2 [K05050]
  103876540: C-X-C chemokine receptor type 2 [K05050]
  IL6R (101024850): interleukin-6 receptor subunit alpha [K05055]
  IL6ST (100998383): interleukin-6 receptor subunit beta isoform X1 [K05060]
  IL2RA (101004576): interleukin-2 receptor subunit alpha isoform X3 [K05068]
  IL2RB (101014683): interleukin-2 receptor subunit beta isoform X4 [K05069]
  IL2RG (101008968): cytokine receptor common subunit gamma [K05070]
  CSF1R (101008957): macrophage colony-stimulating factor 1 receptor [K05090; EC 2.7.10.1]
  IL10RA (101014353): interleukin-10 receptor subunit alpha isoform X2 [K05134]
  IL10RB (100137244): interleukin-10 receptor subunit beta precursor [K05135]
  IL20RA (101001402): interleukin-20 receptor subunit alpha isoform X2 [K05136]
  IL20RB (101016009): interleukin-20 receptor subunit beta isoform X1 [K05137]
  IL22RA1 (101021910): interleukin-22 receptor subunit alpha-1 isoform X2 [K05138]
  TNFRSF1B (101024834): tumor necrosis factor receptor superfamily member 1B isoform X2 [K05141]
  TNFRSF14 (101024608): tumor necrosis factor receptor superfamily member 14 isoform X1 [K05152]
  IL18R1 (101005086): interleukin-18 receptor 1 isoform X1 [K05173]
  IL18RAP (101005440): interleukin-18 receptor accessory protein isoform X1 [K05174]
  IL6 (100381195): interleukin-6 precursor [K05405]
  PF4V1 (101027022): platelet factor 4 variant isoform X2 [K05407]
  CCL3L3 (100510871): C-C motif chemokine 3 [K05408]
  CXCL9 (101010826): C-X-C motif chemokine 9 [K05416]
  IL2 (100126754): interleukin-2 precursor [K05429]
  IL10 (101024270): interleukin-10 [K05443]
  IL19 (101023678): LOW QUALITY PROTEIN: interleukin-19 [K05444]
  CSF1 (101016725): macrophage colony-stimulating factor 1 isoform X1 [K05453]
  TNFSF14 (101007077): tumor necrosis factor ligand superfamily member 14 isoform X1 [K05477]
  IL18 (101011371): interleukin-18 isoform X1 [K05482]
  IL37 (101023803): interleukin-37 [K05485]
  101022800: C-X-C motif chemokine 1/2/3 [K05505]
  101024554: C-X-C motif chemokine 1/2/3 [K05505]
  CXCL1 (101026663): growth-regulated alpha protein [K05505]
  103884403: C-X-C motif chemokine 1/2/3 [K05505]
  100997333: C-X-C motif chemokine 5/6 [K05506]
  CXCL5 (101023149): C-X-C motif chemokine 5 [K05506]
  116274104: C-X-C motif chemokine 5/6 [K05506]
  101003680: C motif chemokine [K05507]
  CX3CL1 (101004203): fractalkine [K05508]
  CCL7 (101008110): C-C motif chemokine 7 isoform X1 [K05509]
  CCL15 (100997425): C-C motif chemokine 15 [K05511]
  101026878: C-C motif chemokine 15/23 [K05511]
  CCL19 (101003583): C-C motif chemokine 19 [K05512]
  CCL28 (101001420): C-C motif chemokine 28 isoform X1 [K05513]
  CCL1 (101009167): C-C motif chemokine 1 [K05514]
  PPBP (101025271): platelet basic protein [K10029]
  CXCL8 (100381196): interleukin-8 precursor [K10030]
  101001096: C-X-C motif chemokine 12 [K10031]
  CXCL13 (101002577): C-X-C motif chemokine 13 [K10032]
  CXCL14 (101000831): C-X-C motif chemokine 14 [K10033]
  CCL5 (101025455): C-C motif chemokine 5 isoform X1 [K12499]
  CXCL10 (101009748): C-X-C motif chemokine 10 [K12671]
  CXCL11 (101010100): C-X-C motif chemokine 11 isoform X1 [K12672]
  101003176: C-C motif chemokine 4 [K12964]
  CCL25 (101009331): C-C motif chemokine 25 isoform X3 [K13072]
  CCL2 (100381197): C-C motif chemokine 2 precursor [K14624]
  CCL20 (101004383): C-C motif chemokine 20 isoform X1 [K14625]
  CCL21 (101003010): C-C motif chemokine 21 [K16062]
  CCL13 (101008827): C-C motif chemokine 13 [K16595]
  CCL8 (101008476): C-C motif chemokine 8 [K16596]
  CCL11 (101007758): eotaxin [K16597]
  101004755: C-C motif chemokine 27 [K16598]
  CCL27 (101005107): C-C motif chemokine 27 [K16598]
  CCL17 (101005377): C-C motif chemokine 17 [K21083]
  CCL14 (100998012): C-C motif chemokine 14 [K21092]
  CCL16 (101026520): C-C motif chemokine 16 isoform X1 [K21093]
  CCL18 (100998698): C-C motif chemokine 18 [K21094]
  CCL22 (101005025): C-C motif chemokine 22 [K21095]
  CCL26 (101006603): C-C motif chemokine 26 [K21096]
  CCL24 (101004984): C-C motif chemokine 24 [K21097]
  IL34 (101004334): interleukin-34 [K22633]
  IL20 (101023329): interleukin-20 [K22667]
  IL24 (101022031): interleukin-24 [K22668]
  TNFRSF10C (101003409): LOW QUALITY PROTEIN: tumor necrosis factor receptor superfamily member 10C [K22701]
  101004466: tumor necrosis factor receptor superfamily member 10D [K22702]
  101004811: tumor necrosis factor receptor superfamily member 10D [K22702]
